Thiamine diphosphate biosynthesis in Bartonella koehlerae C-29

Class: Cofactor biosynthesis. Proteins placed by automatic annotation (unreviewed entries).

Sub-pathway: thiamine phosphate from 4-amino-2-methyl-5-diphosphomethylpyrimidine and 4-methyl-5-(2-phosphoethyl)-thiazole
Step 1 of 1: thiamine phosphate synthase (EC 2.5.1.3). Genes: O9A_00702 (A0A067WHN0)
  4-methyl-5-(2-phosphooxyethyl)-thiazole + 4-amino-2-methyl-5-(diphosphooxymethyl)pyrimidine + H(+) = thiamine phosphate + diphosphate [RHEA:22328]
  2-[(2R,5Z)-2-carboxy-4-methylthiazol-5(2H)-ylidene]ethyl phosphate + 4-amino-2-methyl-5-(diphosphooxymethyl)pyrimidine + 2 H(+) = thiamine phosphate + CO2 + diphosphate [RHEA:47844]
  2-(2-carboxy-4-methylthiazol-5-yl)ethyl phosphate + 4-amino-2-methyl-5-(diphosphooxymethyl)pyrimidine + 2 H(+) = thiamine phosphate + CO2 + diphosphate [RHEA:47848]

Not placed at a step:
Member: phosphomethylpyrimidine synthase (EC 4.1.99.17). Genes: thiC (O9A_00706, A0A067W967)
  5-amino-1-(5-phospho-beta-D-ribosyl)imidazole + S-adenosyl-L-methionine = 4-amino-2-methyl-5-(phosphooxymethyl)pyrimidine + CO + 5'-deoxyadenosine + formate + L-methionine + 3 H(+) [RHEA:24840]
Member: thiazole synthase (EC 2.8.1.10). Genes: thiG (O9A_00703, A0A067WF23)
  [ThiS sulfur-carrier protein]-C-terminal-Gly-aminoethanethioate + 2-iminoacetate + 1-deoxy-D-xylulose 5-phosphate = [ThiS sulfur-carrier protein]-C-terminal Gly-Gly + 2-[(2R,5Z)-2-carboxy-4-methylthiazol-5(2H)-ylidene]ethyl phosphate + 2 H2O + H(+) [RHEA:26297]
Other members. Genes: O9A_00701 (A0A067W959), O9A_00248 (A0A067WGX8)
